Inorganic Ion Transport and Metabolism in Richelia intracellularis HH01
Subsystem of EMBL GEMs Richelia intracellularis HH01, a genome-scale metabolic model of Richelia intracellularis HH01. It holds 24 reactions and 20 genes.
The model file names no subsystems; reactions are grouped by the subsystem or pathway that their identifiers have in BiGG, VMH, KEGG or MetaCyc, so a group may be only a fragment of its pathway.

1. Calcium (Ca+2) transport out via proton antiport (periplasm)
   Calcium [cytosol] + H+ [periplasm] => H+ [cytosol] + Calcium [periplasm]
   Genes: WP_008231824.1

2. Calcium / sodium antiporter (1:1)
   Calcium [cytosol] + Sodium [periplasm] <=> Sodium [cytosol] + Calcium [periplasm]

3. Fe-enterobactin transport via ABC system (periplasm), EC 3.6.3.34
   ATP [cytosol] + H2O [cytosol] + Fe-enterobactin [periplasm] => ADP [cytosol] + Fe-enterobactin [cytosol] + H+ [cytosol] + Phosphate [cytosol]

4. Fe-enterobactin reduction (Fe(III)-unloading)
   FADH2 + 2 Fe-enterobactin => 2 Enterochelin + FAD + 2 Fe2+ + 2 H+  (cytosol)

5. Iron (Fe+2) transport out via proton antiport (periplasm)
   Fe2+ [cytosol] + H+ [periplasm] => H+ [cytosol] + Fe2+ [periplasm]
   Genes: WP_008235746.1

6. Iron (II) transport via ABC system (periplasm)
   ATP [cytosol] + H2O [cytosol] + Fe2+ [periplasm] => ADP [cytosol] + Fe2+ [cytosol] + H+ [cytosol] + Phosphate [cytosol]
   Genes: WP_008234604.1

7. Enterochelin transport (secretion periplasm)
   Enterochelin [periplasm] + H+ [periplasm] => H+ [cytosol] + Enterochelin [extracellular space]
   Genes: WP_081606251.1

8. Potassium transport in via proton symport (periplasm)
   H+ [periplasm] + Potassium [periplasm] => H+ [cytosol] + Potassium [cytosol]
   Genes: WP_081606256.1 or (WP_008234299.1 and WP_008235092.1 and WP_044304779.1)

9. Magnesium (Mg+2) ABC transporter (ubtake, periplasm), EC 3.6.3.2
   ATP [cytosol] + H2O [cytosol] + Magnesium [periplasm] => ADP [cytosol] + H+ [cytosol] + Magnesium [cytosol] + Phosphate [cytosol]
   Genes: WP_008234359.1 or WP_008235726.1

10. Manganese (Mn+2) transport out via proton antiport (periplasm)
   Mn2+ [cytosol] + H+ [periplasm] => H+ [cytosol] + Mn2+ [periplasm]
   Genes: WP_008235746.1

11. Sodium transport out via proton antiport (cytoplasm to periplasm)
   Sodium [cytosol] + H+ [periplasm] => H+ [cytosol] + Sodium [periplasm]
   Genes: WP_008232160.1 or WP_008233405.1 or WP_044304827.1

12. Ammonia reversible transport (periplasm)
   Ammonium [periplasm] <=> Ammonium [cytosol]
   Genes: none (spontaneous)

13. Nitrite transport in via proton symport, reversible (periplasm)
   H+ [periplasm] + Nitrite [periplasm] <=> H+ [cytosol] + Nitrite [cytosol]

14. O2 transport via diffusion (periplasm)
   O2 [periplasm] <=> O2 [cytosol]
   Genes: none (spontaneous)

15. Phosphate transport via ABC system (uptake, periplasm), EC 3.6.3.27
   ATP [cytosol] + H2O [cytosol] + Phosphate [periplasm] => ADP [cytosol] + H+ [cytosol] + 2 Phosphate [cytosol]
   Genes: WP_008228181.1 and WP_008231592.1 and WP_008231594.1 and WP_044304286.1

16. Salmochelin S4 Fe III transport via ABC system periplasm
   ATP [cytosol] + H2O [cytosol] + Salmochelin-S4-Fe-III [periplasm] => ADP [cytosol] + H+ [cytosol] + Phosphate [cytosol] + Salmochelin-S4-Fe-III [cytosol]

17. Salmochelin S4 Fe III reduction Fe III unloading
   FADH2 + 2 Salmochelin-S4-Fe-III => FAD + 2 Fe2+ + 2 H+ + 2 Salmochelin-S4  (cytosol)

18. Salmochelin S4 transport secretion periplasm
   H+ [periplasm] + Salmochelin-S4 [periplasm] => H+ [cytosol] + Salmochelin-S4 [extracellular space]

19. Cobalt (Co+2) transport out via proton antiport (periplasm)
   Co2+ [cytosol] + H+ [periplasm] => H+ [cytosol] + Co2+ [periplasm]
   Genes: WP_008235746.1

20. Cobalt transport in via permease (no H+)
   Co2+ [periplasm] => Co2+ [cytosol]

21. Nickle (Ni+2) transport out via proton antiport (periplasm)
   Nickel [cytosol] + H+ [periplasm] => H+ [cytosol] + Nickel [periplasm]
   Genes: WP_008235746.1

22. Nickel transport via ABC system (uptake, periplasm), EC 3.6.3.24
   ATP [cytosol] + H2O [cytosol] + Nickel [periplasm] => ADP [cytosol] + H+ [cytosol] + Nickel [cytosol] + Phosphate [cytosol]
   Genes: WP_008235527.1 and WP_008235529.1 and WP_008235531.1

23. Zinc (Zn+2) transport out via proton antiport (periplasm)
   Zinc [cytosol] + H+ [periplasm] => H+ [cytosol] + Zinc [periplasm]
   Genes: WP_008235746.1

24. Zinc transport in via permease (no H+)
   Zinc [periplasm] => Zinc [cytosol]